Galactose metabolism in Geobacillus thermodenitrificans NG80 2
Subsystem of EMBL GEMs Geobacillus thermodenitrificans NG80 2, a genome-scale metabolic model of Geobacillus thermodenitrificans NG80 2. It holds 4 reactions and 2 genes.
The model file names no subsystems; reactions are grouped by the subsystem or pathway that their identifiers have in BiGG, VMH, KEGG or MetaCyc, so a group may be only a fragment of its pathway.

reaction | equation | compartment | EC | gene rule | PMID
Galactose 1 phosphate uridylyltransferase | Alpha-D-Galactose 1-phosphate + H+ + UTP ⇌ Diphosphate + UDPgalactose | cytosol | 2.7.7.64 | WP_011887666.1 | -
Raffinose galactohydrolase | H2O + Raffinose → D-Galactose + Sucrose | cytosol | 3.2.1.22 | WP_011887668.1 | -
Beta-glucuronidase (tryptophanyl) | H2O + Tryptophanyl-beta-D-glucuronide → D-Glucuronate + H+ + L-Tryptophan | cytosol | - | - | -
Glucuronosyltransferase (tryptophanyl) | L-Tryptophan + UDP-D-glucuronate ⇌ UDP + Tryptophanyl-beta-D-glucuronide | cytosol | - | - | -